Organism: Halomonas ventosae. Proteins placed by automatic annotation (unreviewed entries).

Sub-pathway: phosphatidylethanolamine from CDP-diacylglycerol
Step 2 of 2: phosphatidylserine decarboxylase (EC 4.1.1.65). Genes: psd (BCL64_103244, A0A2T0VQL0), psd (DFO68_10762, A0A4R6HIV6)
  a 1,2-diacyl-sn-glycero-3-phospho-L-serine + H(+) = a 1,2-diacyl-sn-glycero-3-phosphoethanolamine + CO2 [RHEA:20828]

Pathway: phosphatidylethanolamine biosynthesis (phospholipid metabolism) in Halomonas ventosae.
